Glycine, serine and threonine metabolism - Carnobacterium maltaromaticum
KEGG pathway cml00260
Organism: Carnobacterium maltaromaticum (Prokaryotes > Bacteria > Bacilli > Carnobacterium)
Derived from the reference map by orthology, which does not show that the pathway is active here.
Class: Metabolism > Amino acid metabolism

Threonine biosynthesis, aspartate => homoserine => threonine (module M00018, complete in this genome)
1. L-Aspartate => 4-Phospho-L-aspartate. ATP + L-Aspartate <=> ADP + 4-Phospho-L-aspartate (R00480, EC 2.7.2.4). Catalysed by aspartate kinase: lysC (BN424_2403), yclM (BN424_680).
2. 4-Phospho-L-aspartate => L-Aspartate 4-semialdehyde. L-Aspartate 4-semialdehyde + Orthophosphate + NADP+ <=> 4-Phospho-L-aspartate + NADPH + H+ (R02291, EC 1.2.1.11). Catalysed by aspartate-semialdehyde dehydrogenase: asd (BN424_1414).
3. L-Aspartate 4-semialdehyde <=> L-Homoserine. L-Homoserine + NAD+ <=> L-Aspartate 4-semialdehyde + NADH + H+ (R01773, EC 1.1.1.3). Catalysed by homoserine dehydrogenase: hdhCP (BN424_2413). Alternatively: L-Homoserine + NADP+ <=> L-Aspartate 4-semialdehyde + NADPH + H+ (R01775, EC 1.1.1.3). Catalysed by homoserine dehydrogenase: hdhCP.
4. L-Homoserine => O-Phospho-L-homoserine. ATP + L-Homoserine <=> ADP + O-Phospho-L-homoserine (R01771, EC 2.7.1.39). Catalysed by homoserine kinase: thrB (BN424_2412).
5. O-Phospho-L-homoserine => L-Threonine. O-Phospho-L-homoserine + H2O <=> L-Threonine + Orthophosphate (R01466, EC 4.2.3.1). Catalysed by threonine synthase: thrC (BN424_285).

Serine biosynthesis, glycerate-3P => serine (module M00020, partly present)
1. 3-Phospho-D-glycerate <=> 3-Phosphonooxypyruvate. 3-Phospho-D-glycerate + NAD+ <=> 3-Phosphonooxypyruvate + NADH + H+ (R01513, EC 1.1.1.95). Catalysed by D-3-phosphoglycerate dehydrogenase / 2-oxoglutarate reductase: pdxB (BN424_870).
2. 3-Phosphonooxypyruvate <=> O-Phospho-L-serine. O-Phospho-L-serine + 2-Oxoglutarate <=> 3-Phosphonooxypyruvate + L-Glutamate (R04173, EC 2.6.1.52). Catalysed by phosphoserine aminotransferase: serC (BN424_869).
3. O-Phospho-L-serine => L-Serine. Reaction R00582. No gene is listed for this step.

Further reactions
* Glycine <=> L-Serine. 5,10-Methylenetetrahydrofolate + Glycine + H2O <=> Tetrahydrofolate + L-Serine (R00945, EC 2.1.2.1). Catalysed by glycine hydroxymethyltransferase: glyA (BN424_785).
* L-Serine => Pyruvate. L-Serine <=> Pyruvate + Ammonia (R00220, EC 4.3.1.17, 4.3.1.19). Catalysed by L-serine dehydratase: sdaAB (BN424_1468), sdaAA (BN424_1469); threonine dehydratase: ilvA (BN424_3600).
* Dihydrolipoylprotein => Lipoylprotein. Dihydrolipoylprotein + NAD+ <=> Lipoylprotein + NADH + H+ (R03815, EC 1.8.1.4). Catalysed by dihydrolipoyl dehydrogenase: lpdA (BN424_1370).
* L-Threonine => 2-Oxobutanoate. L-Threonine <=> 2-Oxobutanoate + Ammonia (R00996, EC 4.3.1.19). Catalysed by threonine dehydratase: ilvA.
* L-Serine => L-Tryptophan. L-Serine + Indoleglycerol phosphate <=> L-Tryptophan + D-Glyceraldehyde 3-phosphate + H2O (R02722, EC 4.2.1.20). Catalysed by tryptophan synthase alpha chain: trpA (BN424_1679); tryptophan synthase beta chain: trpB (BN424_1680).
* D-Glycerate => 2-Phospho-D-glycerate. D-Glycerate + ATP <=> 2-Phospho-D-glycerate + ADP (R08572, EC 2.7.1.165). Catalysed by glycerate 2-kinase: glxK (BN424_2500).
* 2-Phospho-D-glycerate <=> 3-Phospho-D-glycerate (R01518, EC 5.4.2.11, 5.4.2.12). Catalysed by 2,3-bisphosphoglycerate-dependent phosphoglycerate mutase: gpmA (BN424_2945), glpQ (BN424_3117); 2,3-bisphosphoglycerate-independent phosphoglycerate mutase: gpmI (BN424_2690).

Other genes on the map
* gcvH (BN424_951): glycine cleavage H-family protein [K02437]

Modules complete in this genome
* Threonine biosynthesis, aspartate => homoserine => threonine (M00018)
